Aminobenzoate degradation - Fervidibacter sacchari
KEGG pathway fsh00627
Organism: Fervidibacter sacchari (Prokaryotes > Bacteria > Bacteria incertae sedis > Fervidibacter)
Projected from a reference pathway through KEGG orthologs, so not all of it need apply to this organism.
Class: Metabolism > Xenobiotics biodegradation and metabolism

Reactions
- Benzoyl phosphate => Benzoate. Benzoyl phosphate + H2O <=> Benzoate + Orthophosphate (R01421, EC 3.6.1.7). Catalysed by acylphosphatase: yccX (Q2T83_16840).
- Phenol => 4-Hydroxybenzoate. 4-Hydroxybenzoate <=> Phenol + CO2 (R01238, EC 4.1.1.61). Catalysed by flavin prenyltransferase: Q2T83_00755.
- Phenolic phosphate => 4-Hydroxybenzoate. Phenolic phosphate + CO2 + H2O <=> 4-Hydroxybenzoate + Orthophosphate (R05603, EC 4.1.1.123). Catalysed by phenyl-phosphate phosphatase/carboxylase subunit delta: Q2T83_06505.
